AGORA2 Bacillus velezensis AS433: Peptide metabolism
Organism: Bacillus velezensis AS433
18 reactions and 4 genes.

- L-alanyl-L-aspartate + H2O <-> L-alanine + L-aspartate in the cytosol. Hydrolysis of L-alanyl-L-aspartate (EC 3.4.11.23), encoded by (Bacillus_velezensis_AS433__.RAST.CDS.784 or Bacillus_velezensis_AS433__.RAST.CDS.142) or Bacillus_velezensis_AS433__.RAST.CDS.3079 or Bacillus_velezensis_AS433__.RAST.CDS.2437. MetaNetX MNXR63966.
- L-alanyl-L-glutamine + H2O <-> L-alanine + L-glutamine in the cytosol. Hydrolysis of L-alanyl-L-glutamine (EC 3.4.11.23), encoded by (Bacillus_velezensis_AS433__.RAST.CDS.784 or Bacillus_velezensis_AS433__.RAST.CDS.142) or Bacillus_velezensis_AS433__.RAST.CDS.3079 or Bacillus_velezensis_AS433__.RAST.CDS.2437. MetaNetX MNXR63967.
- L-alanyl-L-glutamate + H2O <-> L-alanine + L-glutamate in the cytosol. Hydrolysis of L-alanyl-L-glutamate (EC 3.4.11.23), encoded by (Bacillus_velezensis_AS433__.RAST.CDS.784 or Bacillus_velezensis_AS433__.RAST.CDS.142) or Bacillus_velezensis_AS433__.RAST.CDS.3079 or Bacillus_velezensis_AS433__.RAST.CDS.2437. MetaNetX MNXR46338.
- L-alanylglycine + H2O <-> L-alanine + Glycine in the cytosol. Hydrolysis of L-alanylglycine (EC 3.4.11.23), encoded by (Bacillus_velezensis_AS433__.RAST.CDS.142 or Bacillus_velezensis_AS433__.RAST.CDS.784) or Bacillus_velezensis_AS433__.RAST.CDS.3079 or Bacillus_velezensis_AS433__.RAST.CDS.2437. MetaNetX MNXR63968.
- L-alanyl-L-histidine + H2O <-> L-alanine + L-histidine in the cytosol. Hydrolysis of L-alanyl-L-histidine (EC 3.4.11.23), encoded by (Bacillus_velezensis_AS433__.RAST.CDS.142 or Bacillus_velezensis_AS433__.RAST.CDS.784) or Bacillus_velezensis_AS433__.RAST.CDS.3079 or Bacillus_velezensis_AS433__.RAST.CDS.2437. MetaNetX MNXR63969.
- L-alanyl-L-leucine + H2O <-> L-alanine + L-leucine in the cytosol. Hydrolysis of L-alanyl-L-leucine (EC 3.4.11.23), encoded by (Bacillus_velezensis_AS433__.RAST.CDS.142 or Bacillus_velezensis_AS433__.RAST.CDS.784) or Bacillus_velezensis_AS433__.RAST.CDS.3079 or Bacillus_velezensis_AS433__.RAST.CDS.2437. MetaNetX MNXR14387.
- L-alanyl-L-threonine + H2O <-> L-alanine + L-threonine in the cytosol. Hydrolysis of L-alanyl-L-threonine (EC 3.4.11.23), encoded by (Bacillus_velezensis_AS433__.RAST.CDS.142 or Bacillus_velezensis_AS433__.RAST.CDS.784) or Bacillus_velezensis_AS433__.RAST.CDS.3079 or Bacillus_velezensis_AS433__.RAST.CDS.2437. MetaNetX MNXR80879.
- H2O + L-methionyl-L-alanine <-> L-alanine + L-methionine in the cytosol. Hydrolysis of L-methionyl-L-alanine (EC 3.4.11.23), encoded by (Bacillus_velezensis_AS433__.RAST.CDS.142 or Bacillus_velezensis_AS433__.RAST.CDS.784) or Bacillus_velezensis_AS433__.RAST.CDS.3079 or Bacillus_velezensis_AS433__.RAST.CDS.2437. MetaNetX MNXR80876.
- Glycyl-L-methionine + H2O <-> Glycine + L-methionine in the cytosol. Hydrolysis of Glycyl-L-methionine (EC 3.4.11.23), encoded by (Bacillus_velezensis_AS433__.RAST.CDS.784 or Bacillus_velezensis_AS433__.RAST.CDS.142) or Bacillus_velezensis_AS433__.RAST.CDS.3079 or Bacillus_velezensis_AS433__.RAST.CDS.2437. MetaNetX MNXR63965.
- Glycyl-L-asparagine + H2O <-> L-asparagine + Glycine in the cytosol. Hydrolysis of Glycyl-L-asparagine (EC 3.4.11.23), encoded by (Bacillus_velezensis_AS433__.RAST.CDS.142 or Bacillus_velezensis_AS433__.RAST.CDS.784) or Bacillus_velezensis_AS433__.RAST.CDS.3079 or Bacillus_velezensis_AS433__.RAST.CDS.2437. MetaNetX MNXR63971.
- Glycyl-L-aspartate + H2O <-> L-aspartate + Glycine in the cytosol. Hydrolysis of Glycyl-L-aspartate (EC 3.4.11.23), encoded by (Bacillus_velezensis_AS433__.RAST.CDS.784 or Bacillus_velezensis_AS433__.RAST.CDS.142) or Bacillus_velezensis_AS433__.RAST.CDS.3079 or Bacillus_velezensis_AS433__.RAST.CDS.2437. MetaNetX MNXR63975.
- Glycyl-L-glutamine + H2O <-> L-glutamine + Glycine in the cytosol. Hydrolysis of Glycyl-L-glutamine (EC 3.4.11.23), encoded by (Bacillus_velezensis_AS433__.RAST.CDS.784 or Bacillus_velezensis_AS433__.RAST.CDS.142) or Bacillus_velezensis_AS433__.RAST.CDS.3079 or Bacillus_velezensis_AS433__.RAST.CDS.2437. MetaNetX MNXR63972.
- Glycyl-L-glutamate + H2O <-> L-glutamate + Glycine in the cytosol. Hydrolysis of Glycyl-L-glutamate (EC 3.4.11.23), encoded by (Bacillus_velezensis_AS433__.RAST.CDS.142 or Bacillus_velezensis_AS433__.RAST.CDS.784) or Bacillus_velezensis_AS433__.RAST.CDS.3079 or Bacillus_velezensis_AS433__.RAST.CDS.2437. MetaNetX MNXR63973.
- Glycylleucine + H2O <-> Glycine + L-leucine in the cytosol. Hydrolysis of Glycylleucine (EC 3.4.11.2), encoded by (Bacillus_velezensis_AS433__.RAST.CDS.142 or Bacillus_velezensis_AS433__.RAST.CDS.784) or Bacillus_velezensis_AS433__.RAST.CDS.3079 or Bacillus_velezensis_AS433__.RAST.CDS.2437. MetaNetX MNXR100349.
- Glycylphenylalanine + H2O <-> Glycine + L-phenylalanine in the cytosol. Hydrolysis of Glycylphenylalanine (EC 3.4.11.2), encoded by (Bacillus_velezensis_AS433__.RAST.CDS.784 or Bacillus_velezensis_AS433__.RAST.CDS.142) or Bacillus_velezensis_AS433__.RAST.CDS.3079 or Bacillus_velezensis_AS433__.RAST.CDS.2437. MetaNetX MNXR100357.
- Glycylproline + H2O <-> Glycine + L-proline in the cytosol. Hydrolysis of Prolylglycine (EC 3.4.13.18), encoded by (Bacillus_velezensis_AS433__.RAST.CDS.784 or Bacillus_velezensis_AS433__.RAST.CDS.142) or Bacillus_velezensis_AS433__.RAST.CDS.3079 or Bacillus_velezensis_AS433__.RAST.CDS.2437. MetaNetX MNXR100360.
- Glycyl-L-tyrosine + H2O <-> Glycine + L-tyrosine in the cytosol. Hydrolysis of Glycyl-L-tyrosine (EC 3.4.11.23), encoded by (Bacillus_velezensis_AS433__.RAST.CDS.784 or Bacillus_velezensis_AS433__.RAST.CDS.142) or Bacillus_velezensis_AS433__.RAST.CDS.3079 or Bacillus_velezensis_AS433__.RAST.CDS.2437. MetaNetX MNXR29607.
- Gly-Cys + H2O -> L-cysteine + Glycine in the cytosol. Gly-Cys aminopeptidase, encoded by (Bacillus_velezensis_AS433__.RAST.CDS.142 or Bacillus_velezensis_AS433__.RAST.CDS.784) or Bacillus_velezensis_AS433__.RAST.CDS.3079 or Bacillus_velezensis_AS433__.RAST.CDS.2437. MetaNetX MNXR29604.

Genes: Bacillus_velezensis_AS433__.RAST.CDS.784, Bacillus_velezensis_AS433__.RAST.CDS.142, Bacillus_velezensis_AS433__.RAST.CDS.3079, Bacillus_velezensis_AS433__.RAST.CDS.2437